AGORA2 Mycoplasma hyopneumoniae 168: Nucleotide interconversion
Organism: Mycoplasma hyopneumoniae 168
41 reactions and 22 genes.
Reactions are grouped by the subsystem they have in other AGORA2 strains.

reaction | equation | compartment | EC | gene rule | PMID
deoxycytidine kinase | ATP + Deoxycytidine ⇌ ADP + dCMP + H+ | cytoplasm | 2.7.1.74 | - | -
Cytidylate Kinase (dCMP) | ATP + dCMP ⇌ ADP + dCDP | cytoplasm | 2.7.4.13, 2.7.4.14, 2.7.4.25 | MHP168_RS00335 or WP_011283885.1 | -
adenylate kinase (dCTP) | AMP + dCTP ⇌ ADP + dCDP | cytoplasm | - | 907287.3.139_17.peg | -
Adenylate Kinase | AMP + ATP ⇌ 2 ADP | cytoplasm | 2.7.4.3 | 907287.3.139_17.peg | -
adenylate kinase (dTTP) | AMP + dTTP ⇌ ADP + dTDP | cytoplasm | - | 907287.3.139_17.peg | -
adenylate kinase (dUTP) | AMP + dUTP ⇌ ADP + dUDP | cytoplasm | - | 907287.3.139_17.peg | -
ATP:dUMP Phosphotransferase | ATP + dUMP ⇌ ADP + dUDP | cytoplasm | 3.2.1.18 | WP_011206066.1 or MHP168_RS00805 | -
adenylate kinase (Inorganic triphosphate) | AMP + triphosphate(5-) ⇌ ADP + Diphosphate | cytoplasm | 2.7.4.3 | WP_014579616.1 or MHP168_RS00690 | -
Adentylate Kinase (GTP) | AMP + GTP ⇌ ADP + GDP | cytoplasm | 2.7.4.10, 2.7.4.4 | 907287.3.139_17.peg | -
adenylate kinase (dATP) | AMP + dATP ⇌ ADP + dADP | cytoplasm | - | 907287.3.139_17.peg | -
guanylate kinase (GMPdATP) | dATP + GMP ⇌ dADP + GDP | cytoplasm | 2.7.4.8 | MHP168_RS00805 or WP_011206066.1 | -
ATP:AMP Phosphotransferase Ec:2.7.4.11 | ATP + dAMP(2-) ⇌ ADP + dADP | cytoplasm | 2.7.4.11 | MHP168_RS00690 or WP_014579616.1 | -
adenylate kinase (dGTP) | AMP + dGTP ⇌ ADP + dGDP | cytoplasm | - | 907287.3.139_17.peg | -
Deoxyguanylate Kinase (dGMP:ATP) | ATP + dGMP ⇌ ADP + dGDP | cytoplasm | 2.7.4.12, 2.7.4.13, 2.7.4.8 | MHP168_RS00805 or WP_011206066.1 or WP_011206066.1 or MHP168_RS00805 | -
3, 5-Bisphosphate Nucleotidase | H2O + adenosine 3,5-bismonophosphate(4-) → AMP + phosphate | cytoplasm | 3.1.3.7, 3.1.3.97 | - | -
CTP Synthase (NH3) | ATP + Ammonium + UTP → ADP + CTP + 2 H+ + phosphate | cytoplasm | 6.3.4.2 | MHP168_RS01605 | -
adenylate kinase (CTP) | AMP + CTP ⇌ ADP + CDP | cytoplasm | - | 907287.3.139_17.peg | -
Cytidylate Kinase (CMP) | ATP + CMP ⇌ ADP + CDP | cytoplasm | 2.7.4.14, 2.7.4.25 | WP_011283885.1 or MHP168_RS00335 | -
Ribonucleoside-Diphosphate Reductase (CDP) | CDP + Reduced thioredoxin → dCDP + H2O + Oxidized thioredoxin | cytoplasm | 1.17.4.1 | MHP168_RS01275 and MHP168_RS01285 and MHP168_RS01280 | -
ITPcytidine 5-phosphotransferase | Cytidine + ITP(3-) → CMP + H+ + IDP(3-) | cytoplasm | 2.7.4.14 | MHP168_RS00335 or WP_011283885.1 | -
Deoxyuridine Kinase (ATP:Deoxyuridine) | ATP + Deoxyuridine → ADP + dUMP + H+ | cytoplasm | 2.7.1.145, 2.7.1.21 | WP_011206458.1 or MHP168_RS03235 | -
thymidylate synthase  (Flavin-dependent, NAD) | dUMP + FADH2 + 5,10-Methylenetetrahydrofolate → dTMP + FAD + 5,6,7,8-Tetrahydrofolate | cytoplasm | 2.1.1.148 | - | -
DTMP Kinase | ATP + dTMP → ADP + dTDP | cytoplasm | 2.7.4.12, 2.7.4.13, 2.7.4.9 | MHP168_RS01475 or WP_014579725.1 | -
Deoxyuridine Phosphorylase | Deoxyuridine + phosphate ⇌ 2-Deoxy-D-ribose 1-phosphate + uracil | cytoplasm | 2.4.2.1, 2.4.2.2, 2.4.2.3, 2.4.2.4 | MHP168_RS00410 or WP_011206135.1 or MHP168_RS00405 or WP_014579579.1 | -
Guanylate Kinase (GMP:ATP) | ATP + GMP ⇌ ADP + GDP | cytoplasm | 2.7.4.8 | MHP168_RS00805 or WP_011206066.1 or MHP168_RS00805 or WP_011206066.1 | -
Inosine hydrolase | H2O + Inosine → Hypoxanthine + D-ribose | cytoplasm | 3.2.2.8 | WP_014579967.1 | -
ATP:nucleoside-phosphate phosphotransferase | ATP + Nucleoside phosphate ⇌ ADP + Nucleoside diphosphate | cytoplasm | - | WP_011206066.1 or MHP168_RS00805 | -
5-Nucleotidase (XMP) | H2O + Xanthosine 5-phosphate → phosphate + xanthosine | cytoplasm | 3.1.3.5 | MHP168_RS03340 | -
Purine-Nucleoside Phosphorylase (Xanthosine) | phosphate + xanthosine ⇌ alpha-D-Ribose 1-phosphate + Xanthine | cytoplasm | 2.4.2.-, 2.4.2.1 | MHP168_RS00410 or WP_014579579.1 | -
Purine-Nucleoside Phosphorylase (Adenosine) | Adenosine + phosphate ⇌ Adenine + alpha-D-Ribose 1-phosphate | cytoplasm | 2.4.2.1 | MHP168_RS00410 or WP_014579579.1 | -
5-Nucleotidase (dAMP) | dAMP(2-) + H2O → 2-deoxyadenosine + phosphate | cytoplasm | 3.1.3.5, 3.1.3.89 | MHP168_RS03340 | -
5-Nucleotidase (AMP) | AMP + H2O → Adenosine + phosphate | cytoplasm | 3.1.3.5 | MHP168_RS03340 | -
Adenosine Kinase | Adenosine + ATP → ADP + AMP + H+ | cytoplasm | 2.7.1.20, 2.7.1.74 | MHP168_RS01995 | -
5-Nucleotidase (dGMP) | dGMP + H2O → Deoxyguanosine + phosphate | cytoplasm | 3.1.3.5, 3.1.3.89 | MHP168_RS03340 | -
5-Nucleotidase (GMP) | GMP + H2O → Guanosine + phosphate | cytoplasm | 3.1.3.5 | MHP168_RS03340 | -
Ribonucleoside-Diphosphate Reductase (ADP) | ADP + Reduced thioredoxin → dADP + H2O + Oxidized thioredoxin | cytoplasm | 1.17.4.1 | MHP168_RS01275 and MHP168_RS01285 and MHP168_RS01280 | -
Ribonucleoside-Diphosphate Reductase (GDP) | GDP + Reduced thioredoxin → dGDP + H2O + Oxidized thioredoxin | cytoplasm | 1.17.4.1 | MHP168_RS01280 and MHP168_RS01285 and MHP168_RS01275 | -
Ribonucleoside-Diphosphate Reductase (UDP) | Reduced thioredoxin + UDP → dUDP + H2O + Oxidized thioredoxin | cytoplasm | 1.17.4.1 | MHP168_RS01275 and MHP168_RS01280 and MHP168_RS01285 | -
Thymidine Kinase (ATP:Thymidine) | ATP + Thymidine → ADP + dTMP + H+ | cytoplasm | 2.7.1.145, 2.7.1.21 | MHP168_RS03235 or WP_011206458.1 | -
UMP Kinase | ATP + UMP ⇌ ADP + UDP | cytoplasm | 2.7.4.14, 2.7.4.22, 2.7.4.4 | WP_014579616.1 or MHP168_RS00690 or MHP168_RS00805 or WP_011206066.1 | -
Uridine triphosphate:AMP phosphotransferase | AMP + UTP ⇌ ADP + UDP | cytoplasm | 2.7.4.10 | 907287.3.139_17.peg | -

Genes: 907287.3.139_17.peg, WP_014579616.1, MHP168_RS00690, MHP168_RS01995, MHP168_RS01605, MHP168_RS00335, WP_011283885.1, MHP168_RS00805, WP_011206066.1, MHP168_RS01475, WP_014579725.1, WP_011206458.1, MHP168_RS03235, MHP168_RS00410, WP_011206135.1, MHP168_RS00405, WP_014579579.1, WP_014579967.1, MHP168_RS03340, MHP168_RS01275, MHP168_RS01285, MHP168_RS01280